RNA processing > organelle machinery > RNA modification > C-to-U RNA editing > PPR-type RNA editing factor activities > RNA editing factor (DEK36)
Allium sativum, MapMan bin assignment (PLAZA 5.0)

Identifier: 16.11.3.3.4.36
Parent bin: RNA processing > organelle machinery > RNA modification > C-to-U RNA editing > PPR-type RNA editing factor activities

Genes assigned to this bin (1):
- Asa5G03382
